# Monobactam biosynthesis - Natronosalvus halobius
KEGG pathway halv00261
Organism: Natronosalvus halobius (Prokaryotes > Archaea > Methanobacteriota > Natronosalvus)
Projected from a reference pathway through KEGG orthologs, so not all of it need apply to this organism.
Class: Metabolism > Biosynthesis of other secondary metabolites

Reactions
* L-Aspartate => 4-Phospho-L-aspartate. ATP + L-Aspartate <=> ADP + 4-Phospho-L-aspartate (R00480, EC 2.7.2.4). Catalysed by aspartate kinase: NGM15_10700.
* Pyruvate + L-Aspartate 4-semialdehyde => (2S,4S)-4-Hydroxy-2,3,4,5-tetrahydrodipicolinate. L-Aspartate 4-semialdehyde + Pyruvate <=> (2S,4S)-4-Hydroxy-2,3,4,5-tetrahydrodipicolinate + H2O (R10147, EC 4.3.3.7). Catalysed by 4-hydroxy-tetrahydrodipicolinate synthase: NGM15_03620, dapA (NGM15_14895), NGM15_16740.
* (2S,4S)-4-Hydroxy-2,3,4,5-tetrahydrodipicolinate => 2,3,4,5-Tetrahydrodipicolinate. 2,3,4,5-Tetrahydrodipicolinate + NAD+ + H2O <=> (2S,4S)-4-Hydroxy-2,3,4,5-tetrahydrodipicolinate + NADH + H+ (R04198, EC 1.17.1.8). Catalysed by 4-hydroxy-tetrahydrodipicolinate reductase: dapB (NGM15_14890).
* (2S,4S)-4-Hydroxy-2,3,4,5-tetrahydrodipicolinate => 2,3,4,5-Tetrahydrodipicolinate. 2,3,4,5-Tetrahydrodipicolinate + NADP+ + H2O <=> (2S,4S)-4-Hydroxy-2,3,4,5-tetrahydrodipicolinate + NADPH + H+ (R04199, EC 1.17.1.8). Catalysed by 4-hydroxy-tetrahydrodipicolinate reductase: dapB.

Other genes on the map
* asd (NGM15_04945): aspartate-semialdehyde dehydrogenase [K00133; EC 1.2.1.11]
